MapMan bin: Cell cycle organisation > organelle division > plastid division > peptidoglycan system
Species: Chenopodium quinoa
Database: MapMan bin assignment (PLAZA 5.0)
Identifier: 13.6.1.8
Parent bin: Cell cycle organisation > organelle division > plastid division
Child terms with annotated genes: Cell cycle organisation > organelle division > plastid division > peptidoglycan system > UDP-N-acetylmuramic acid pentapeptide formation (4); Cell cycle organisation > organelle division > plastid division > peptidoglycan system > GlcNAc:UDP-N-acetylmuramic acid pentapeptide-PP-undecaprenol formation (5)

Cell cycle organisation > organelle division > plastid division > peptidoglycan system > UDP-N-acetylmuramic acid pentapeptide formation (4):
- AUR62026359
- LOC110686187 (UDP-N-acetylmuramoyl-L-alanyl-D-glutamate--2,6-diaminopimelate ligase-like)
- LOC110722654 (UDP-N-acetylmuramoyl-L-alanyl-D-glutamate--2,6-diaminopimelate ligase-like)
- LOC110730606 (D-alanine--D-alanine ligase-like)

Cell cycle organisation > organelle division > plastid division > peptidoglycan system > GlcNAc:UDP-N-acetylmuramic acid pentapeptide-PP-undecaprenol formation (5):
AUR62027517, AUR62029919, AUR62030211, AUR62030212, LOC110694665
